Cysteine Metabolism in Oceanibaculum pacificum MCCC 1A02656
Subsystem of EMBL GEMs Oceanibaculum pacificum MCCC 1A02656, a genome-scale metabolic model of Oceanibaculum pacificum MCCC 1A02656. It holds 9 reactions and 16 genes.
The model file names no subsystems; reactions are grouped by the subsystem or pathway that their identifiers have in BiGG, VMH, KEGG or MetaCyc, so a group may be only a fragment of its pathway.

1. Alanyl aminopeptidase (cys-gly) (AMPTASECG), EC 3.4.13.18
   Cys-Gly + H2O => L-Cysteine + Glycine  (cytosol)
   Genes: WP_067555921.1 or WP_067559673.1 or WP_084462844.1

2. Cysteine Desulfhydrase (CYSDS), EC 4.4.1.8
   L-Cysteine + H2O => Hydrogen sulfide + Ammonium + Pyruvate  (cytosol)
   Genes: WP_067556645.1

3. Cysteine synthase (CYSS), EC 2.5.1.65
   O-Acetyl-L-serine + Hydrogen sulfide => Acetate + L-Cysteine + H+  (cytosol)
   Genes: WP_067551238.1 or WP_067559946.1

4. Sulfate adenyltransferase (SADT2), EC 2.7.7.4
   ATP + GTP + H2O + Sulfate => Adenosine 5'-phosphosulfate + GDP + Phosphate + Diphosphate  (cytosol)
   Genes: (WP_067559940.1 and WP_067560003.1) or (WP_067560000.1 and WP_067560003.1)

5. Adenylyl-sulfate kinase (ADSK), EC 2.7.1.25
   Adenosine 5'-phosphosulfate + ATP => ADP + H+ + 3'-Phosphoadenylyl sulfate  (cytosol)
   Genes: WP_067560060.1 or (WP_067560000.1 and WP_067560003.1)

6. Phosphoadenylyl-sulfate reductase (thioredoxin) (PAPSR), EC 1.8.4.8
   3'-Phosphoadenylyl sulfate + Reduced thioredoxin => 2 H+ + Adenosine 3',5'-bisphosphate + Sulfite + Oxidized thioredoxin  (cytosol)
   Genes: WP_067551137.1 or WP_067552626.1

7. 3',5'-bisphosphate nucleotidase (BPNT), EC 3.1.3.7
   H2O + Adenosine 3',5'-bisphosphate => AMP + Phosphate  (cytosol)
   Genes: WP_067552529.1 or WP_067556324.1

8. Serine O-acetyltransferase (SERAT), EC 2.3.1.30
   Acetyl-CoA + L-Serine <=> O-Acetyl-L-serine + Coenzyme A  (cytosol)
   Genes: WP_067559918.1

9. O-acetyl-L-serine sulfhydrylase (SLCYSS), EC 2.5.1.47
   O-Acetyl-L-serine + Thiosulfate => Acetate + S-Sulfo-L-cysteine  (cytosol)
   Genes: WP_067559102.1

Genes: WP_067560060.1, WP_067560000.1, WP_067560003.1, WP_067555921.1, WP_067559673.1, WP_084462844.1, WP_067552529.1, WP_067556324.1, WP_067556645.1, WP_067551238.1, WP_067559946.1, WP_067551137.1, WP_067552626.1, WP_067559940.1, WP_067559918.1, WP_067559102.1